A KEGG organism pathway
Organism: Poecilia formosa (Amazon molly) (Eukaryotes > Animals > Fishes > other Teleostei)
The steps and any description are KEGG's general ones. This genome's genes are matched to them by orthology.

[Reaction sequence 1]
(1) Pantothenate => D-4'-Phosphopantothenate. ATP + Pantothenate <=> ADP + D-4'-Phosphopantothenate (R03018, EC 2.7.1.33). Catalysed by type II pantothenate kinase: pank1a (103137400), pank2 (103150073).
(2) D-4'-Phosphopantothenate => (R)-4'-Phosphopantothenoyl-L-cysteine. ATP + D-4'-Phosphopantothenate + L-Cysteine <=> AMP + Diphosphate + (R)-4'-Phosphopantothenoyl-L-cysteine (R04230, EC 6.3.2.51). Catalysed by phosphopantothenate---cysteine ligase (ATP): ppcs (103136679).
(3) (R)-4'-Phosphopantothenoyl-L-cysteine => Pantetheine 4'-phosphate. (R)-4'-Phosphopantothenoyl-L-cysteine <=> Pantetheine 4'-phosphate + CO2 (R03269, EC 4.1.1.36). Catalysed by phosphopantothenoylcysteine decarboxylase: ppcdc (103141259).
(4) Pantetheine 4'-phosphate <=> Dephospho-CoA. ATP + Pantetheine 4'-phosphate <=> Diphosphate + Dephospho-CoA (R03035, EC 2.7.7.3). Catalysed by phosphopantetheine adenylyltransferase / dephospho-CoA kinase: coasy (103142340).
(5) Dephospho-CoA => CoA. ATP + Dephospho-CoA <=> ADP + CoA (R00130, EC 2.7.1.24). Catalysed by dephospho-CoA kinase: dcakd (103142334); phosphopantetheine adenylyltransferase / dephospho-CoA kinase: coasy.

[Reaction sequence 2]
(1) Uracil <=> 5,6-Dihydrouracil. 5,6-Dihydrouracil + NADP+ <=> Uracil + NADPH + H+ (R00978, EC 1.3.1.2). Catalysed by dihydropyrimidine dehydrogenase (NADP+): dpydb (103146989).
(2) 5,6-Dihydrouracil => 3-Ureidopropionate. 5,6-Dihydrouracil + H2O <=> 3-Ureidopropionate (R02269, EC 3.5.2.2). Catalysed by dihydropyrimidinase: dpys (103149805).
(3) 3-Ureidopropionate => beta-Alanine. 3-Ureidopropionate + H2O <=> beta-Alanine + CO2 + Ammonia (R00905, EC 3.5.1.6). Catalysed by beta-ureidopropionase: upb1 (103152393).
(4) New starting compound: Thymine => (R)-5,6-Dihydrothymine. (R)-5,6-Dihydrothymine + NADP+ <=> Thymine + NADPH + H+ (R01415, EC 1.3.1.2). Catalysed by dihydropyrimidine dehydrogenase (NADP+): dpydb.
(5) (R)-5,6-Dihydrothymine => (R)-3-Ureidoisobutyrate. (R)-5,6-Dihydrothymine + H2O <=> (R)-3-Ureidoisobutyrate (R03055, EC 3.5.2.2). Catalysed by dihydropyrimidinase: dpys.
(6) (R)-3-Ureidoisobutyrate => (R)-3-Amino-2-methylpropanoate. (R)-3-Ureidoisobutyrate + H2O <=> (R)-3-Amino-2-methylpropanoate + CO2 + Ammonia (R04666, EC 3.5.1.6). Catalysed by beta-ureidopropionase: upb1.

[Further reactions]
L-Valine <=> 3-Methyl-2-oxobutanoic acid. L-Valine + 2-Oxoglutarate <=> 3-Methyl-2-oxobutanoic acid + L-Glutamate (R01214, EC 2.6.1.42). Catalysed by branched-chain amino acid aminotransferase: bcat2 (103144934), bcat1 (103155718).
L-Aspartate => beta-Alanine. L-Aspartate <=> beta-Alanine + CO2 (R00489, EC 4.1.1.11). Catalysed by sulfinoalanine decarboxylase / aspartate 1-decarboxylase: 103136960, 103137013, csad (103141092).
3-Aminopropanal => beta-Alanine. 3-Aminopropanal + NAD+ + H2O <=> beta-Alanine + NADH + H+ (R00904, EC 1.2.1.3). Catalysed by aldehyde dehydrogenase (NAD+): aldh3a2b (103139144), 103147307, aldh16a1 (103152603), aldh2 (103156821).
Pantetheine 4'-phosphate <=> Dephospho-CoA. Dephospho-CoA + H2O <=> Pantetheine 4'-phosphate + AMP (R03036, EC 3.6.1.9). Catalysed by ectonucleotide pyrophosphatase/phosphodiesterase family member 1/3: enpp1 (103135203), 103149765.
CoA + Apo-[acyl-carrier protein] => Acyl-carrier protein + Adenosine 3',5'-bisphosphate. CoA + Apo-[acyl-carrier protein] <=> Adenosine 3',5'-bisphosphate + Acyl-carrier protein (R01625, EC 2.7.8.-). Catalysed by 4'-phosphopantetheinyl transferase: aasdhppt (103145551), aasdhppt (103146306).
Pantetheine => Pantetheine 4'-phosphate. ATP + Pantetheine <=> ADP + Pantetheine 4'-phosphate (R02971, EC 2.7.1.33). Catalysed by type II pantothenate kinase: pank1a, pank2.
N-((R)-Pantothenoyl)-L-cysteine => (R)-4'-Phosphopantothenoyl-L-cysteine. ATP + N-((R)-Pantothenoyl)-L-cysteine <=> ADP + (R)-4'-Phosphopantothenoyl-L-cysteine (R04391, EC 2.7.1.33). Catalysed by type II pantothenate kinase: pank1a, pank2.

[Compounds on the reference map, across all species]
CoA; Pyruvate; L-Aspartate; Adenosine 3',5'-bisphosphate; L-Cysteine; beta-Alanine; Uracil; 3-Methyl-2-oxobutanoic acid; L-Valine; Acyl-carrier protein; 5,6-Dihydrouracil; (R)-Pantoate; Spermine; Pantetheine; Pantothenate; Dephospho-CoA; 2-Dehydropantoate; (R)-4-Dehydropantoate; (R)-3,3-Dimethylmalate; Pantetheine 4'-phosphate; 3-Ureidopropionate; D-4'-Phosphopantothenate; Apo-[acyl-carrier protein]; N-((R)-Pantothenoyl)-L-cysteine; (R)-2,3-Dihydroxy-3-methylbutanoate; (R)-4'-Phosphopantothenoyl-L-cysteine; 3-Aminopropanal; Pantothenol; (S)-2-Acetolactate; (R)-4-Phosphopantoate

Name of this pathway: Pantothenate and CoA biosynthesis - Poecilia formosa (Amazon molly)
KEGG pathway pfor00770
Class: Metabolism > Metabolism of cofactors and vitamins

[Modules complete in this genome]
Pyrimidine degradation, uracil => beta-alanine, thymine => 3-aminoisobutanoate (M00046)
Coenzyme A biosynthesis, pantothenate => CoA (M00120)

[Related pathways]
Glycolysis / Gluconeogenesis; Pyrimidine metabolism; Alanine, aspartate and glutamate metabolism; Cysteine and methionine metabolism; Arginine and proline metabolism; beta-Alanine metabolism; Propanoate metabolism
